MapMan bin: RNA processing > RNA 3'-end processing > mRNA polyadenylation > Cleavage Factor II (CF-IIm) complex
Species: Marchantia polymorpha
Database: MapMan bin assignment (PLAZA 5.0)
Identifier: 16.3.1.5
Parent bin: RNA processing > RNA 3'-end processing > mRNA polyadenylation
Child terms with annotated genes: RNA processing > RNA 3'-end processing > mRNA polyadenylation > Cleavage Factor II (CF-IIm) complex > component Clp1 (1); RNA processing > RNA 3'-end processing > mRNA polyadenylation > Cleavage Factor II (CF-IIm) complex > component Pcf11 (1)

RNA processing > RNA 3'-end processing > mRNA polyadenylation > Cleavage Factor II (CF-IIm) complex > component Clp1 (1):
Mapoly0016s0080

RNA processing > RNA 3'-end processing > mRNA polyadenylation > Cleavage Factor II (CF-IIm) complex > component Pcf11 (1):
- Mapoly0131s0010
